MapMan bin: Protein modification > phosphorylation > TKL protein kinase superfamily > protein kinase (C-Lectin)
Species: Hordeum vulgare
Database: MapMan bin assignment (PLAZA 5.0)
Identifier: 18.4.1.27
Parent bin: Protein modification > phosphorylation > TKL protein kinase superfamily

Genes assigned to this bin (1):
- Horvu_MOREX_3H01G085300
